Nucleotide Salvage Pathway in Leptothrix cholodnii SP 6
Subsystem of EMBL GEMs Leptothrix cholodnii SP 6, a genome-scale metabolic model of Leptothrix cholodnii SP 6. It holds 95 reactions and 71 genes.
The model file names no subsystems; reactions are grouped by the subsystem or pathway that their identifiers have in BiGG, VMH, KEGG or MetaCyc, so a group may be only a fragment of its pathway.

1. Adenylate kinase (ADK1), EC 2.7.4.3
   AMP + ATP <=> 2 ADP  (cytosol)
   Genes: WP_012347579.1

2. Adentylate kinase (GTP) (ADK3), EC 2.7.4.4
   AMP + GTP <=> ADP + GDP  (cytosol)
   Genes: WP_012347579.1

3. Adenylate cyclase (ADNCYC), EC 4.6.1.1
   ATP => CAMP + Diphosphate  (cytosol)
   Genes: WP_012345122.1 or WP_012345228.1 or WP_012346447.1 or WP_012347584.1 or WP_050757268.1

4. 3',5'-cyclic-nucleotide phosphodiesterase (PDE1), EC 3.1.4.53
   CAMP + H2O => AMP + H+  (cytosol)
   Genes: WP_012345227.1

5. ADPribose diphosphatase (ADPRDP), EC 3.6.1.13
   ADPribose + H2O => AMP + 2 H+ + Alpha-D-Ribose 5-phosphate  (cytosol)
   Genes: WP_012346545.1

6. AMP nucleosidase (AMPN), EC 3.2.2.4
   AMP + H2O => Adenine + Alpha-D-Ribose 5-phosphate  (cytosol)
   Genes: WP_012348702.1

7. Purine-nucleoside phosphorylase (Adenosine) (PUNP1), EC 2.4.2.1
   Adenosine + Phosphate <=> Adenine + Alpha-D-Ribose 1-phosphate  (cytosol)

8. Purine-nucleoside phosphorylase (Deoxyadenosine) (PUNP2), EC 2.4.2.1
   Deoxyadenosine + Phosphate <=> 2-Deoxy-D-ribose 1-phosphate + Adenine  (cytosol)

9. Deoxyuridine phosphorylase (DURIPP), EC 2.4.2.4
   Deoxyuridine + Phosphate <=> 2-Deoxy-D-ribose 1-phosphate + Uracil  (cytosol)
   Genes: WP_012347518.1

10. Purine-nucleoside phosphorylase (Deoxyinosine) (PUNP6), EC 2.4.2.4
   Deoxyinosine + Phosphate <=> 2-Deoxy-D-ribose 1-phosphate + Hypoxanthine  (cytosol)

11. Thymidine phosphorylase (TMDPP), EC 2.4.2.4
   Phosphate + Thymidine <=> 2-Deoxy-D-ribose 1-phosphate + Thymine  (cytosol)
   Genes: WP_012347518.1

12. Hypoxanthine dehydrogenase (HXAND), EC 1.17.1.4
   H2O + Hypoxanthine + NAD+ => H+ + NADH + Xanthine  (cytosol)
   Genes: WP_012345104.1 or WP_012345105.1 or WP_012349296.1 or (WP_012345105.1 and WP_012349297.1) or (WP_012348465.1 and WP_012348466.1)

13. Purine-nucleoside phosphorylase (Xanthosine) (PUNP7), EC 2.4.2.1
   Phosphate + Xanthosine <=> Alpha-D-Ribose 1-phosphate + Xanthine  (cytosol)

14. Purine-nucleoside phosphorylase (Guanosine) (PUNP3), EC 2.4.2.15
   Guanosine + Phosphate <=> Guanine + Alpha-D-Ribose 1-phosphate  (cytosol)

15. Guanine deaminase (GUAD), EC 3.5.4.3
   Guanine + H+ + H2O => Ammonium + Xanthine  (cytosol)
   Genes: WP_012346125.1 or WP_012348463.1

16. Xanthine dehydrogenase (XAND), EC 1.17.1.4
   H2O + NAD+ + Xanthine => H+ + NADH + Urate  (cytosol)
   Genes: WP_012345104.1 or WP_012345105.1 or WP_012349296.1 or (WP_012345105.1 and WP_012349297.1) or (WP_012348465.1 and WP_012348466.1)

17. Xanthine phosphoribosyltransferase (XPPT), EC 2.4.2.8
   5-Phospho-alpha-D-ribose 1-diphosphate + Xanthine => Diphosphate + Xanthosine 5'-phosphate  (cytosol)
   Genes: WP_012347875.1

18. 5'-nucleotidase (XMP) (NTD10), EC 3.1.3.5
   H2O + Xanthosine 5'-phosphate => Phosphate + Xanthosine  (cytosol)
   Genes: WP_012346950.1 or WP_012348219.1 or WP_012348779.1

19. Guanine phosphoribosyltransferase (GUAPRT), EC 2.4.2.8
   Guanine + 5-Phospho-alpha-D-ribose 1-diphosphate => GMP + Diphosphate  (cytosol)
   Genes: WP_012347875.1

20. Guanylate kinase (GMP:ATP) (GK1), EC 2.7.4.8
   ATP + GMP <=> ADP + GDP  (cytosol)
   Genes: WP_043704814.1

21. 5'-nucleotidase (GMP) (NTD9), EC 3.1.3.5
   GMP + H2O => Guanosine + Phosphate  (cytosol)
   Genes: WP_012346950.1 or WP_012348219.1 or WP_012348779.1

22. Hypoxanthine phosphoribosyltransferase (Hypoxanthine) (HXPRT), EC 2.4.2.8
   Hypoxanthine + 5-Phospho-alpha-D-ribose 1-diphosphate => IMP + Diphosphate  (cytosol)
   Genes: WP_012347875.1

23. 5'-nucleotidase (IMP) (NTD11), EC 3.1.3.5
   H2O + IMP => Inosine + Phosphate  (cytosol)
   Genes: WP_012346950.1 or WP_012348779.1

24. Insosine kinase (INSK), EC 2.7.1.73
   ATP + Inosine => ADP + H+ + IMP  (cytosol)

25. Uracil phosphoribosyltransferase (UPPRT), EC 2.4.2.9
   5-Phospho-alpha-D-ribose 1-diphosphate + Uracil => Diphosphate + UMP  (cytosol)
   Genes: WP_012345352.1 or WP_012346933.1 or WP_012348959.1

26. 5'-nucleotidase (UMP) (NTD2), EC 3.1.3.5
   H2O + UMP => Phosphate + Uridine  (cytosol)
   Genes: WP_012346950.1 or WP_012347585.1 or WP_012348219.1 or WP_012348779.1

27. Uridine kinase  ATPUridine (URIK1), EC 2.7.1.48
   ATP + Uridine => ADP + H+ + UMP  (cytosol)
   Genes: WP_012346269.1

28. UMP kinase (UMPK), EC 2.7.4.4
   ATP + UMP <=> ADP + UDP  (cytosol)
   Genes: WP_012347867.1

29. Uridine kinase (GTP:Uridine) (URIK2), EC 2.7.1.48
   GTP + Uridine => GDP + H+ + UMP  (cytosol)
   Genes: WP_012346269.1

30. Ap4A synthetase (AP4AS), EC 2.7.7
   2 ATP + H+ => P1,P4-Bis(5'-adenosyl) tetraphosphate + Diphosphate  (cytosol)
   Genes: WP_012345325.1

31. Ap4A hydrolase (AP4AH), EC 3.6.1.41
   P1,P4-Bis(5'-adenosyl) tetraphosphate + H2O => 2 ADP + 2 H+  (cytosol)
   Genes: WP_012347405.1

32. ATP amine hydrolysis (spontaneous) (ATPHs), EC 3.5.4.18
   ATP + H+ + H2O => ITP + Ammonium  (cytosol)
   Genes: none (spontaneous)

33. Adentylate kinase (ITP) (ADK4)
   AMP + ITP <=> ADP + IDP  (cytosol)
   Genes: WP_012347579.1

34. Nucleoside-triphosphatase (ITP) (NTP10), EC 3.6.1.5
   H2O + ITP => H+ + IDP + Phosphate  (cytosol)
   Genes: WP_012346016.1

35. Nucleoside triphosphate pyrophosphorylase (itp) (NTPP9), EC 3.6.1.8
   H2O + ITP => H+ + IMP + Diphosphate  (cytosol)
   Genes: WP_012345741.1

36. Cytosine deaminase (CSND), EC 3.5.4.1
   Cytosine + H+ + H2O => Ammonium + Uracil  (cytosol)
   Genes: WP_012345355.1 or WP_012347062.1

37. Diguanylate cyclase (DGUNC)
   2 GTP => 2 Diphosphate + Cyclic diguanosine monophosphate  (cytosol)
   Genes: WP_012345084.1 or WP_012345561.1 or WP_012345562.1 or WP_012345736.1 or WP_012346376.1 or WP_012346758.1 or WP_012346885.1 or WP_012347235.1 or WP_012347236.1 or WP_012347491.1 or WP_012347735.1 or WP_012347736.1 or WP_012348029.1 or WP_012348300.1 or WP_012348315.1 or WP_012348545.1 or WP_012348547.1

38. GTP amine hydrolysis (spontaneous) (GTPHs)
   GTP + H+ + H2O => Ammonium + XTP  (cytosol)
   Genes: none (spontaneous)

39. Nucleoside triphosphate pyrophosphorylase (xtp) (NTPP11), EC 3.6.1.66
   H2O + XTP => H+ + Diphosphate + Xanthosine 5'-phosphate  (cytosol)
   Genes: WP_012345741.1

40. Linear diguanylate phosphodiesterase (LDGUNPD)
   H2O + 5-Phosphoguanylyl(3->5)guanosine => 2 GMP + H+  (cytosol)

41. Nucleoside-diphosphate kinase (ATP:GDP) (NDPK1), EC 2.7.4.6
   ATP + GDP <=> ADP + GTP  (cytosol)
   Genes: WP_012347579.1 or WP_012347891.1

42. Nucleoside-diphosphate kinase (ATP:UDP) (NDPK2), EC 2.7.4.6
   ATP + UDP <=> ADP + UTP  (cytosol)
   Genes: WP_012347579.1 or WP_012347891.1

43. Nicotinate-nucleotide adenylyltransferase (NNATr), EC 2.7.7.18
   ATP + H+ + Nicotinate D-ribonucleotide <=> Deamino-NAD+ + Diphosphate  (cytosol)
   Genes: WP_012346978.1 or WP_012347118.1

44. 5'-nucleotidase (XMP) (NTD10pp), EC 3.1.3.5
   H2O + Xanthosine 5'-phosphate => Phosphate + Xanthosine  (periplasm)
   Genes: WP_012348024.1

45. 5'-nucleotidase (IMP) (NTD11pp), EC 3.1.3.5
   H2O + IMP => Inosine + Phosphate  (periplasm)
   Genes: WP_012348024.1

46. 5'-nucleotidase (UMP) (NTD2pp), EC 3.1.3.5
   H2O + UMP => Phosphate + Uridine  (periplasm)
   Genes: WP_012348024.1

47. 5'-nucleotidase (dCMP) (NTD3pp), EC 3.1.3.89
   DCMP + H2O => Deoxycytidine + Phosphate  (periplasm)
   Genes: WP_012348024.1

48. 5'-nucleotidase (CMP) (NTD4), EC 3.1.3.91
   CMP + H2O => Cytidine + Phosphate  (cytosol)
   Genes: WP_012346950.1 or WP_012348219.1 or WP_012348779.1

49. ATP:cytidine 5'-phosphotransferase (CYTDK1), EC 2.7.1.48
   ATP + Cytidine => ADP + CMP + H+  (cytosol)
   Genes: WP_012346269.1

50. Cytidine kinase (GTP) (CYTDK2), EC 2.7.1.48
   Cytidine + GTP => CMP + GDP + H+  (cytosol)
   Genes: WP_012346269.1

51. 5'-nucleotidase (CMP) (NTD4pp), EC 3.1.3.91
   CMP + H2O => Cytidine + Phosphate  (periplasm)
   Genes: WP_012348024.1

52. 5'-nucleotidase (dTMP) (NTD5pp), EC 3.1.3.89
   DTMP + H2O => Phosphate + Thymidine  (periplasm)
   Genes: WP_012348024.1

53. 5'-nucleotidase (dAMP) (NTD6pp), EC 3.1.3.89
   DAMP + H2O => Deoxyadenosine + Phosphate  (periplasm)
   Genes: WP_012348024.1

54. 5'-nucleotidase (AMP) (NTD7), EC 3.1.3.5
   AMP + H2O => Adenosine + Phosphate  (cytosol)
   Genes: WP_012346950.1 or WP_012348219.1 or WP_012348779.1

55. Adenosine deaminase (ADA), EC 3.5.4.4
   Adenosine + H+ + H2O => Inosine + Ammonium  (cytosol)
   Genes: WP_012348743.1

56. Adenosine kinase (ADNK1), EC 2.7.1.74
   Adenosine + ATP => ADP + AMP + H+  (cytosol)
   Genes: WP_012345423.1 or WP_012347579.1

57. 5'-nucleotidase (AMP) (NTD7pp), EC 3.1.3.5
   AMP + H2O => Adenosine + Phosphate  (periplasm)
   Genes: WP_012348024.1

58. 5'-nucleotidase (dGMP) (NTD8pp), EC 3.1.3.89
   DGMP + H2O => Deoxyguanosine + Phosphate  (periplasm)
   Genes: WP_012348024.1

59. 5'-nucleotidase (GMP) (NTD9pp), EC 3.1.3.5
   GMP + H2O => Guanosine + Phosphate  (periplasm)
   Genes: WP_012348024.1

60. Nucleoside-triphosphatase (GTP) (NTP3), EC 3.6.5.6
   GTP + H2O => GDP + H+ + Phosphate  (cytosol)
   Genes: WP_012346016.1

61. Nucleoside triphosphate pyrophosphorylase (gtp) (NTPP2), EC 3.6.1.8
   GTP + H2O => GMP + H+ + Diphosphate  (cytosol)
   Genes: WP_012345581.1

62. Ribonucleoside-diphosphate reductase (ADP) (RNDR1), EC 1.17.4.1
   ADP + Reduced thioredoxin => DADP + H2O + Oxidized thioredoxin  (cytosol)
   Genes: WP_012347824.1 or WP_012349102.1 or WP_012349249.1 or (WP_012345419.1 and WP_012345420.1)

63. Deoxyadenylate kinase (DADK), EC 2.7.4.3
   ATP + DAMP <=> ADP + DADP  (cytosol)
   Genes: WP_012345143.1 or WP_012347579.1

64. Nucleoside-diphosphate kinase (ATP:dADP) (NDPK8), EC 2.7.4.6
   ATP + DADP <=> ADP + DATP  (cytosol)
   Genes: WP_012347579.1 or WP_012347891.1

65. DATP amine hydrolysis (spontaneous) (DATPHs)
   DATP + H+ + H2O => DITP + Ammonium  (cytosol)
   Genes: none (spontaneous)

66. Nucleoside triphosphate pyrophosphorylase (ditp) (NTPP10), EC 3.6.1.66
   DITP + H2O => DIMP + H+ + Diphosphate  (cytosol)
   Genes: WP_012345741.1

67. 5'-nucleotidase (dIMP) (NTD12)
   DIMP + H2O => Deoxyinosine + Phosphate  (cytosol)
   Genes: WP_012346950.1

68. Nucleoside triphosphate pyrophosphorylase (datp) (NTPP5), EC 3.6.1.19
   DATP + H2O => DAMP + H+ + Diphosphate  (cytosol)
   Genes: WP_043705968.1

69. 5'-nucleotidase (dAMP) (NTD6), EC 3.1.3.89
   DAMP + H2O => Deoxyadenosine + Phosphate  (cytosol)
   Genes: WP_012346950.1 or WP_012348219.1

70. Deoxyadenosine deaminase (DADA), EC 3.5.4.4
   Deoxyadenosine + H+ + H2O => Deoxyinosine + Ammonium  (cytosol)
   Genes: WP_012348743.1

71. Ribonucleoside-diphosphate reductase (GDP) (RNDR2), EC 1.17.4.1
   GDP + Reduced thioredoxin => DGDP + H2O + Oxidized thioredoxin  (cytosol)
   Genes: WP_012347824.1 or WP_012349102.1 or WP_012349249.1 or (WP_012345419.1 and WP_012345420.1)

72. Deoxyguanylate kinase (dGMP:ATP) (DGK1), EC 2.7.4.8
   ATP + DGMP <=> ADP + DGDP  (cytosol)
   Genes: WP_043704814.1

73. Nucleoside-diphosphate kinase (ATP:dGDP) (NDPK5), EC 2.7.4.6
   ATP + DGDP <=> ADP + DGTP  (cytosol)
   Genes: WP_012347579.1 or WP_012347891.1

74. Nucleoside triphosphate pyrophosphorylase (dgtp) (NTPP1), EC 3.6.1.19
   DGTP + H2O => DGMP + H+ + Diphosphate  (cytosol)
   Genes: WP_012345581.1

75. 5'-nucleotidase (dGMP) (NTD8), EC 3.1.3.89
   DGMP + H2O => Deoxyguanosine + Phosphate  (cytosol)
   Genes: WP_012346950.1 or WP_012348219.1

76. Nucleoside triphosphate tripolyhydrolase (NTPTP1), EC 3.1.5.1
   DGTP + H2O => Deoxyguanosine + Inorganic triphosphate  (cytosol)
   Genes: WP_012348404.1

77. Ribonucleoside-diphosphate reductase (UDP) (RNDR4), EC 1.17.4.1
   Reduced thioredoxin + UDP => DUDP + H2O + Oxidized thioredoxin  (cytosol)
   Genes: WP_012347824.1 or WP_012349102.1 or WP_012349249.1 or (WP_012345419.1 and WP_012345420.1)

78. Nucleoside-diphosphate kinase (ATP:dUDP) (NDPK6), EC 2.7.4.6
   ATP + DUDP <=> ADP + DUTP  (cytosol)
   Genes: WP_012347579.1 or WP_012347891.1

79. DUTP diphosphatase (DUTPDP), EC 3.6.1.23
   DUTP + H2O => DUMP + H+ + Diphosphate  (cytosol)
   Genes: WP_043705383.1

80. 5'-nucleotidase (dUMP) (NTD1), EC 3.1.3.89
   DUMP + H2O => Deoxyuridine + Phosphate  (cytosol)
   Genes: WP_012346950.1 or WP_012347585.1 or WP_012348219.1

81. Deoxyuridine kinase (ATP:Deoxyuridine) (DURIK1), EC 2.7.1.21
   ATP + Deoxyuridine => ADP + DUMP + H+  (cytosol)

82. Thymidylate synthase (TMDS), EC 2.1.1.45
   DUMP + 5,10-Methylenetetrahydrofolate => 7,8-Dihydrofolate + DTMP  (cytosol)
   Genes: WP_012346291.1

83. DTMP kinase (DTMPK), EC 2.7.4.9
   ATP + DTMP <=> ADP + DTDP  (cytosol)
   Genes: WP_012346906.1

84. Nucleoside-diphosphate kinase (ATP:dTDP) (NDPK4), EC 2.7.4.6
   ATP + DTDP <=> ADP + DTTP  (cytosol)
   Genes: WP_012347579.1 or WP_012347891.1

85. 5'-nucleotidase (dTMP) (NTD5), EC 3.1.3.89
   DTMP + H2O => Phosphate + Thymidine  (cytosol)
   Genes: WP_012346950.1 or WP_012347585.1 or WP_012348219.1

86. Thymidine kinase (ATP:thymidine) (TMDK1), EC 2.7.1.21
   ATP + Thymidine => ADP + DTMP + H+  (cytosol)

87. Uridylate kinase (dUMP) (URIDK2r), EC 2.7.4.9
   ATP + DUMP <=> ADP + DUDP  (cytosol)
   Genes: WP_012346906.1 or WP_012347867.1

88. DCTP deaminase (DCTPD), EC 3.5.4.13
   DCTP + H+ + H2O => DUTP + Ammonium  (cytosol)
   Genes: WP_012347759.1

89. Nucleoside-diphosphate kinase (ATP:CDP) (NDPK3), EC 2.7.4.6
   ATP + CDP <=> ADP + CTP  (cytosol)
   Genes: WP_012347579.1 or WP_012347891.1

90. Nucleoside-triphosphatase (CTP) (NTP5), EC 3.6.1.5
   CTP + H2O => CDP + H+ + Phosphate  (cytosol)
   Genes: WP_012346016.1

91. Ribonucleoside-diphosphate reductase (CDP) (RNDR3), EC 1.17.4.1
   CDP + Reduced thioredoxin => DCDP + H2O + Oxidized thioredoxin  (cytosol)
   Genes: WP_012347824.1 or WP_012349102.1 or WP_012349249.1 or (WP_012345419.1 and WP_012345420.1)

92. Nucleoside-diphosphate kinase (ATP:dCDP) (NDPK7), EC 2.7.4.6
   ATP + DCDP <=> ADP + DCTP  (cytosol)
   Genes: WP_012347579.1 or WP_012347891.1

93. Nucleoside triphosphate pyrophosphorylase (dctp) (NTPP3), EC 3.6.1.65
   DCTP + H2O => DCMP + H+ + Diphosphate  (cytosol)
   Genes: WP_012345581.1

94. 5'-nucleotidase (dCMP) (NTD3), EC 3.1.3.89
   DCMP + H2O => Deoxycytidine + Phosphate  (cytosol)
   Genes: WP_012346950.1 or WP_012348219.1

95. Nucleoside triphosphate pyrophosphorylase (ctp) (NTPP4), EC 3.6.1.8
   CTP + H2O => CMP + H+ + Diphosphate  (cytosol)
   Genes: WP_012345581.1

Genes: WP_012348743.1, WP_012347579.1, WP_012345122.1, WP_012345228.1, WP_012346447.1, WP_012347584.1, WP_050757268.1, WP_012345423.1, WP_012346545.1, WP_012348702.1, WP_012347405.1, WP_012345325.1, WP_012345355.1, WP_012347062.1, WP_012346269.1, WP_012345143.1, WP_012347759.1, WP_043704814.1, WP_012345084.1, WP_012345561.1, WP_012345562.1, WP_012345736.1, WP_012346376.1, WP_012346758.1, WP_012346885.1, WP_012347235.1, WP_012347236.1, WP_012347491.1, WP_012347735.1, WP_012347736.1, WP_012348029.1, WP_012348300.1, WP_012348315.1, WP_012348545.1, WP_012348547.1, WP_012346906.1, WP_012347518.1, WP_043705383.1, WP_012346125.1, WP_012348463.1, WP_012347875.1, WP_012345104.1, WP_012345105.1, WP_012349296.1, WP_012349297.1, WP_012348465.1, WP_012348466.1, WP_012347891.1, WP_012346978.1, WP_012347118.1, WP_012346950.1, WP_012347585.1, WP_012348219.1, WP_012348779.1, WP_012348024.1, WP_012346016.1, WP_012345581.1, WP_012345741.1, WP_043705968.1, WP_012348404.1, WP_012345227.1, WP_012347824.1, WP_012349102.1, WP_012349249.1, WP_012345419.1, WP_012345420.1, WP_012346291.1, WP_012347867.1, WP_012345352.1, WP_012346933.1, WP_012348959.1